AGORA2 Alistipes onderdonkii ERR1022348: Vitamin B2 metabolism
Organism: Alistipes onderdonkii ERR1022348
10 reactions and 10 genes.

1. 3,4-Dihydroxy-2-butanone-4-phosphate synthase, EC 4.1.99.12
   D-ribulose 5-phosphate(2-) => 3,4-dihydroxy-2-butanone 4-phosphate + Formate + H+  (cytosol)
   Genes: ERR1022348.contigs.RAST.CDS.1283 and ERR1022348.contigs.RAST.CDS.1283

2. riboflavin synthase, EC 2.5.1.9
   4-(1-D-Ribitylamino)-5-aminouracil + 3,4-dihydroxy-2-butanone 4-phosphate => 6,7-Dimethyl-8-(1-D-ribityl)lumazine + 2 H2O + phosphate  (cytosol)
   Genes: ERR1022348.contigs.RAST.CDS.1582

3. riboflavin synthase, EC 2.5.1.9
   2 6,7-Dimethyl-8-(1-D-ribityl)lumazine => 4-(1-D-Ribitylamino)-5-aminouracil + Riboflavin  (cytosol)
   Genes: ERR1022348.contigs.RAST.CDS.2592

4. Riboflavin Kinase, EC 2.7.1.26
   ATP + Riboflavin => ADP + FMN + H+  (cytosol)
   Genes: (ERR1022348.contigs.RAST.CDS.1789 or ERR1022348.contigs.RAST.CDS.2639) and (ERR1022348.contigs.RAST.CDS.1789 or ERR1022348.contigs.RAST.CDS.2639)

5. FMN Adenylyltransferase, EC 2.7.7.2
   ATP + FMN + H+ => FAD + Diphosphate  (cytosol)
   Genes: (ERR1022348.contigs.RAST.CDS.2639 or ERR1022348.contigs.RAST.CDS.1789) and (ERR1022348.contigs.RAST.CDS.1789 or ERR1022348.contigs.RAST.CDS.2639)

6. Ferroxidase, EC 1.16.3.1
   4 Fe2+ + 4 H+ + O2 => 4 Fe3+ + 2 H2O  (cytosol)
   Genes: ERR1022348.contigs.RAST.CDS.2012

7. GTP cyclohydrolase II, EC 3.5.4.25
   GTP + 3 H2O => 2,5-Diamino-6-hydroxy-4-(5-phosphoribosylamino)-pyrimidine + Formate + 2 H+ + Diphosphate  (cytosol)
   Genes: ERR1022348.contigs.RAST.CDS.1283

8. diaminohydroxyphosphoribosylaminopyrimidine deaminase, EC 3.5.4.26
   2,5-Diamino-6-hydroxy-4-(5-phosphoribosylamino)-pyrimidine + H2O + H+ => 5-Amino-6-(5-phosphoribosylamino)uracil + Ammonium  (cytosol)
   Genes: ERR1022348.contigs.RAST.CDS.1814

9. GTP diphosphokinase, EC 2.7.6.5
   ATP + GTP => AMP + Guanosine 3-diphosphate 5-triphosphate + H+  (cytosol)
   Genes: ERR1022348.contigs.RAST.CDS.245 or ERR1022348.contigs.RAST.CDS.1229

10. 5-Nucleotidase (dTMP), EC 3.1.3.35, 3.1.3.5, 3.1.3.89
   H2O + NMN => phosphate + N-Ribosylnicotinamide  (cytosol)
   Genes: ERR1022348.contigs.RAST.CDS.1624